A KEGG organism pathway
Organism: Olleya sp. Bg11-27 (Prokaryotes > Bacteria > Bacteroidota > Olleya)
Genes are placed on KEGG's reference pathway by orthology. The organism may not use every step.

[Reaction sequence 1 (genes listed for only part of it)]
1) Chorismate <=> Isochorismate (R01717, EC 5.4.4.2). Catalysed by isochorismate synthase: CW732_14130.
2) Isochorismate => 2-Succinyl-5-enolpyruvyl-6-hydroxy-3-cyclohexene-1-carboxylate. Isochorismate + 2-Oxoglutarate <=> 2-Succinyl-5-enolpyruvyl-6-hydroxy-3-cyclohexene-1-carboxylate + CO2 (R08165, EC 2.2.1.9). Catalysed by 2-succinyl-5-enolpyruvyl-6-hydroxy-3-cyclohexene-1-carboxylate synthase: CW732_14125.
3) 2-Succinyl-5-enolpyruvyl-6-hydroxy-3-cyclohexene-1-carboxylate => (1R,6R)-6-Hydroxy-2-succinylcyclohexa-2,4-diene-1-carboxylate. Reaction R08166. No gene is listed for this step.
4) (1R,6R)-6-Hydroxy-2-succinylcyclohexa-2,4-diene-1-carboxylate => 2-Succinylbenzoate. 2-Succinylbenzoate + H2O <=> (1R,6R)-6-Hydroxy-2-succinylcyclohexa-2,4-diene-1-carboxylate (R04031, EC 4.2.1.113). Catalysed by o-succinylbenzoate synthase: CW732_14075.
5) 2-Succinylbenzoate => 2-Succinylbenzoyl-CoA. ATP + 2-Succinylbenzoate + CoA <=> AMP + Diphosphate + 2-Succinylbenzoyl-CoA (R04030, EC 6.2.1.26). Catalysed by o-succinylbenzoate---CoA ligase: CW732_14065.
6) 2-Succinylbenzoyl-CoA <=> 1,4-Dihydroxy-2-naphthoyl-CoA. 2-Succinylbenzoyl-CoA <=> 1,4-Dihydroxy-2-naphthoyl-CoA + H2O (R07263, EC 4.1.3.36). Catalysed by naphthoate synthase: CW732_14095.
7) 1,4-Dihydroxy-2-naphthoyl-CoA => 1,4-Dihydroxy-2-naphthoate. 1,4-Dihydroxy-2-naphthoyl-CoA + H2O <=> 1,4-Dihydroxy-2-naphthoate + CoA (R07262, EC 3.1.2.28). Catalysed by 1,4-dihydroxy-2-naphthoyl-CoA hydrolase: CW732_14135.
8) 1,4-Dihydroxy-2-naphthoate + all-trans-Polyprenyl diphosphate => Demethylmenaquinol. all-trans-Polyprenyl diphosphate + 1,4-Dihydroxy-2-naphthoate <=> Demethylmenaquinol + Diphosphate + CO2 (R10757, EC 2.5.1.74). Catalysed by 1,4-dihydroxy-2-naphthoate polyprenyltransferase: menA (CW732_14090).
9) Demethylmenaquinol => Menaquinol. Demethylmenaquinol + S-Adenosyl-L-methionine <=> Menaquinol + S-Adenosyl-L-homocysteine (R09736, EC 2.1.1.163). Catalysed by demethylmenaquinone methyltransferase / 2-methoxy-6-polyprenyl-1,4-benzoquinol methylase: CW732_06125.

[Further reactions]
  2-Methyl-6-phytylquinol => 2,3-Dimethyl-5-phytylquinol. 2-Methyl-6-phytylquinol + S-Adenosyl-L-methionine <=> 2,3-Dimethyl-5-phytylquinol + S-Adenosyl-L-homocysteine (R07501, EC 2.1.1.295). Catalysed by MPBQ/MSBQ methyltransferase: CW732_07315.
  6-Geranylgeranyl-2-methylbenzene-1,4-diol => 6-Geranylgeranyl-2,3-dimethylbenzene-1,4-diol. S-Adenosyl-L-methionine + 6-Geranylgeranyl-2-methylbenzene-1,4-diol <=> S-Adenosyl-L-homocysteine + 6-Geranylgeranyl-2,3-dimethylbenzene-1,4-diol (R10710, EC 2.1.1.295). Catalysed by MPBQ/MSBQ methyltransferase: CW732_07315.
  2-Methoxy-6-all-trans-polyprenyl-1,4-benzoquinol => 5-Methoxy-2-methyl-3-(all-trans-polyprenyl)benzene-1,4-diol. S-Adenosyl-L-methionine + 2-Methoxy-6-all-trans-polyprenyl-1,4-benzoquinol <=> S-Adenosyl-L-homocysteine + 5-Methoxy-2-methyl-3-(all-trans-polyprenyl)benzene-1,4-diol (R09737, EC 2.1.1.201). Catalysed by demethylmenaquinone methyltransferase / 2-methoxy-6-polyprenyl-1,4-benzoquinol methylase: CW732_06125.
  2-Methyl-6-solanyl-1,4-benzoquinol => Plastoquinol-9. S-Adenosyl-L-methionine + 2-Methyl-6-solanyl-1,4-benzoquinol <=> S-Adenosyl-L-homocysteine + Plastoquinol-9 (R10709, EC 2.1.1.295). Catalysed by MPBQ/MSBQ methyltransferase: CW732_07315.
  Phylloquinone => Phylloquinol. Phylloquinone + NADH + H+ <=> Phylloquinol + NAD+ (R03816, EC 1.6.5.2). Catalysed by NAD(P)H dehydrogenase (quinone): CW732_15955; NAD(P)H dehydrogenase (quinone): CW732_12935.
  Menaquinone => Menaquinol. Menaquinone + H+ + NADH <=> Menaquinol + NAD+ (R02964, EC 1.6.5.2). Catalysed by NAD(P)H dehydrogenase (quinone): CW732_15955; NAD(P)H dehydrogenase (quinone): CW732_12935.
  3-(4-Hydroxyphenyl)pyruvate => Homogentisate. 3-(4-Hydroxyphenyl)pyruvate + Oxygen <=> Homogentisate + CO2 (R02521, EC 1.13.11.27). Catalysed by 4-hydroxyphenylpyruvate dioxygenase: hppD (CW732_01685).
  2-Polyprenyl-6-methoxy-1,4-benzoquinone + S-Adenosyl-L-methionine <=> 2-Polyprenyl-3-methyl-6-methoxy-1,4-benzoquinone + S-Adenosyl-L-homocysteine (R08774). Catalysed by demethylmenaquinone methyltransferase / 2-methoxy-6-polyprenyl-1,4-benzoquinol methylase: CW732_06125.

Name of this pathway: Ubiquinone and other terpenoid-quinone biosynthesis - Olleya sp. Bg11-27
KEGG pathway oll00130
Class: Metabolism > Metabolism of cofactors and vitamins
